UMP biosynthesis via salvage pathway in Veronia nyctiphanis

Class: Pyrimidine metabolism. Proteins placed by automatic annotation (unreviewed entries).

Sub-pathway: UMP from uridine
Step 1 of 1: uridine/cytidine kinase (EC 2.7.1.48). Genes: udk (CS022_07720, A0A4Q0YSI5)
  uridine + ATP = UMP + ADP + H(+) [RHEA:16825]
  cytidine + ATP = CMP + ADP + H(+) [RHEA:24674]
